Organism: Novosphingopyxis iocasae PB63, genome GCF_014334095.1 (Alphaproteobacteria); 2 of 3 orthologous groups of one pathway present.

- LipA, Lipoate synthase (COG0320; EC 2.8.1.8): H7X45_RS03280 (WP_187336132.1, 313 aa)
- LipB, Lipoate-protein ligase B (COG0321; EC 2.3.1.181): H7X45_RS13585 (WP_187335316.1, 228 aa)
Not found in this genome: LplA (COG0095)

Pathway or system: Lipoate biosynthesis.
